One subsystem of 238.47 (emmamglass/ProbioticsAndWomensHealth), a genome-scale metabolic model of Elizabethkingia meningoseptica: 8 reactions and 20 genes.
The model file names no subsystems; reactions are grouped by the subsystem or pathway that their identifiers have in BiGG, VMH, KEGG or MetaCyc, so a group may be only a fragment of its pathway.
The model names genes by KEGG entries, such as emg:BBD33_14230. These are probably homologs, not this organism's own genes.

1. (5-Glutamyl)-peptide:amino-acid 5-glutamyltransferase, EC 2.3.2.2
   R-S-Glutathione + H2O <-> R-S-Cysteinylglycine + L-Glutamate  (cytosol)
   Genes: emg:BBD33_14230

2. Glutathione Gamma-Glutamylaminopeptidase, EC 2.3.2.2, 3.4.19.13
   H2O + GSH <-> L-Glutamate + Cys-Gly  (cytosol)
   Genes: emg:BBD33_14230

3. Gamma-Glutamylcysteine Synthetase, EC 6.3.2.2
   ATP + L-Glutamate + L-Cysteine -> gamma-Glutamylcysteine + ADP + Phosphate + H+  (cytosol)
   Genes: emg:BBD33_05580

4. L-cysteinylglycine dipeptidase, EC 3.4.11.1, 3.4.11.2, 3.4.11.23
   Cys-Gly + H2O <-> Glycine + L-Cysteine  (cytosol)
   Genes: plp:Ple7327_1938 or tmai:FVE67_01885 or emg:BBD33_05600 or mare:EJ994_05790 or zga:ZOBELLIA_1238 or spib:G8759_11630 or emg:BBD33_00700 or tid:Thein_1728 or nco:AAW31_09975 or nii:Nit79A3_1360 or emg:BBD33_15880 or emg:BBD33_00165 or sus:Acid_2560 or alti:ALE3EI_2653

5. Cytosol Aminopeptidase, EC 3.4.11.1, 3.4.11.2, 3.4.11.23
   R-S-Cysteinylglycine + H2O <-> R-S-Alanine + Glycine  (cytosol)
   Genes: plp:Ple7327_1938 or tmai:FVE67_01885 or emg:BBD33_05600 or mare:EJ994_05790 or zga:ZOBELLIA_1238 or spib:G8759_11630 or emg:BBD33_00700 or tid:Thein_1728 or nco:AAW31_09975 or nii:Nit79A3_1360 or emg:BBD33_15880 or emg:BBD33_00165 or sus:Acid_2560 or alti:ALE3EI_2653

6. Glutathione:L-Amino-Acid 5-Glutamyltransferase, EC 2.3.2.2
   L-Amino acid + GSH <-> (5-L-Glutamyl)-L-amino acid + Cys-Gly  (cytosol)
   Genes: emg:BBD33_14230

7. GLUTATHIONE PEROXIDASE 6, EC 1.11.1.9
   H2O2 + 2 GSH -> 2 H2O + Oxidized glutathione  (cytosol)
   Genes: emg:BBD33_09830 or bsm:BSM4216_1156 or hpk:Hprae_1787

8. Isocitrate Dehydrogenase (Nadp+), EC 1.1.1.42
   NADP + Isocitrate -> NADPH + CO2 + 2-Oxoglutarate  (cytosol)
   Genes: emg:BBD33_09620

Subsystem: Glutathione metabolism